Lipoprotein biosynthesis (signal peptide cleavage) in Ilyomonas limi

Class: Protein modification. Proteins placed by automatic annotation (unreviewed entries).

Other members. Genes: lspA (FC093_13740, A0A4U3KYR9)
